D-glycero-D-manno-heptose 7-phosphate biosynthesis in Vibrio celticus

Class: Carbohydrate biosynthesis. Proteins placed by automatic annotation (unreviewed entries).

Sub-pathway: D-glycero-alpha-D-manno-heptose 7-phosphate and D-glycero-beta-D-manno-heptose 7-phosphate from sedoheptulose 7-phosphate
Step 1 of 1: D-sedoheptulose-7-phosphate isomerase (EC 5.3.1.28). Genes: gmhA (VCE7224_00181, A0A1C3J8Q3), diaA (VCE7224_01597, A0A1C3JCK0)
  2 D-sedoheptulose 7-phosphate = D-glycero-alpha-D-manno-heptose 7-phosphate + D-glycero-beta-D-manno-heptose 7-phosphate [RHEA:27489]
